Methionine Metabolism in Mycoplasma pulmonis UAB CTIP
Subsystem of EMBL GEMs Mycoplasma pulmonis UAB CTIP, a genome-scale metabolic model of Mycoplasma pulmonis UAB CTIP. It holds 8 reactions and 5 genes.
The model file names no subsystems; reactions are grouped by the subsystem or pathway that their identifiers have in BiGG, VMH, KEGG or MetaCyc, so a group may be only a fragment of its pathway.

reaction | equation | compartment | EC | gene rule | PMID
METS | 5-Methyltetrahydrofolate + L-Homocysteine → L-Methionine + 5,6,7,8-Tetrahydrofolate | cytosol | 2.1.1.13 | - | -
Methionine adenosyltransferase | ATP + H2O + L-Methionine → S-Adenosyl-L-methionine + Phosphate + Diphosphate | cytosol | 2.5.1.6 | WP_010925503.1 | -
Cytosine 5 methyltransferase | S-Adenosyl-L-methionine + Cytosine ⇌ S-Adenosyl-L-homocysteine + H+ + 5-Methylcytosine | cytosol | 2.1.1.37 | WP_041363957.1 | -
S-adenosylhomocysteine nucleosidase | S-Adenosyl-L-homocysteine + H2O → Adenine + S-Ribosyl-L-homocysteine | cytosol | 3.2.2.9 | WP_050780366.1 | -
Methionine oxidation (spontaneous) | Hydrogen peroxide + L-Methionine → H2O + L-Methionine Sulfoxide | cytosol | - | none (spontaneous) | -
L-methionine-S-oxide reductase | L-Methionine Sulfoxide + Reduced thioredoxin → H2O + L-Methionine + Oxidized thioredoxin | cytosol | 1.8.4.14 | WP_010925307.1 or WP_041364267.1 | -
Methionine oxidation 2 (spontaneous) | Hydrogen peroxide + L-Methionine → H2O + L-methionine-R-sulfoxide | cytosol | - | none (spontaneous) | -
L-methionine-R-sulfoxide reductase | L-methionine-R-sulfoxide + Reduced thioredoxin → H2O + L-Methionine + Oxidized thioredoxin | cytosol | 1.8.4.14 | WP_010925307.1 | -